Organism: Brevundimonas abyssalis TAR-001. Proteins placed by automatic annotation (unreviewed entries).

Sub-pathway: biotin from 7,8-diaminononanoate
Step 2 of 2: biotin synthase (EC 2.8.1.6). Genes: bioB (MBEBAB_0601, A0A8E0NAH5)
  (4R,5S)-dethiobiotin + (sulfur carrier)-SH + 2 reduced [2Fe-2S]-[ferredoxin] + 2 S-adenosyl-L-methionine = (sulfur carrier)-H + biotin + 2 5'-deoxyadenosine + 2 L-methionine + 2 oxidized [2Fe-2S]-[ferredoxin] [RHEA:22060]

Pathway: biotin biosynthesis (cofactor biosynthesis) in Brevundimonas abyssalis TAR-001.
